Pentose and glucuronate interconversions - Agromyces aureus
KEGG pathway agy00040
Organism: Agromyces aureus (Prokaryotes > Bacteria > Actinomycetota > Agromyces)
Genes are placed on KEGG's reference pathway by orthology. The organism may not use every step.
Class: Metabolism > Carbohydrate metabolism

[Glucuronate degradation, glucuronate => pyruvate + glyceraldehyde-3P (module M00061, complete in this genome)]
1) D-Glucuronate <=> D-Fructuronate (R01482, EC 5.3.1.12). Catalysed by glucuronate isomerase: ATC03_11085.
2) D-Fructuronate <=> D-Mannonate. D-Mannonate + NAD+ <=> D-Fructuronate + NADH + H+ (R02454, EC 1.1.1.57). Catalysed by fructuronate reductase: ATC03_11080.
3) D-Mannonate <=> 2-Dehydro-3-deoxy-D-gluconate. D-Mannonate <=> 2-Dehydro-3-deoxy-D-gluconate + H2O (R05606, EC 4.2.1.8). Catalysed by mannonate dehydratase: ATC03_11075.
4) 2-Dehydro-3-deoxy-D-gluconate <=> 2-Dehydro-3-deoxy-6-phospho-D-gluconate. ATP + 2-Dehydro-3-deoxy-D-gluconate <=> ADP + 2-Dehydro-3-deoxy-6-phospho-D-gluconate (R01541, EC 2.7.1.45). Catalysed by 2-dehydro-3-deoxygluconokinase: ATC03_05485, ATC03_14895.
5) 2-Dehydro-3-deoxy-6-phospho-D-gluconate <=> Pyruvate + D-Glyceraldehyde 3-phosphate. 2-Dehydro-3-deoxy-6-phospho-D-gluconate <=> D-Glyceraldehyde 3-phosphate + Pyruvate (R05605, EC 4.1.2.14). Catalysed by 2-dehydro-3-deoxyphosphogluconate aldolase / (4S)-4-hydroxy-2-oxoglutarate aldolase: ATC03_05490, ATC03_14900.

[Further reactions]
* UDP-glucose <=> UDP-glucuronate. UDP-glucose + H2O + 2 NAD+ <=> UDP-glucuronate + 2 NADH + 2 H+ (R00286, EC 1.1.1.22). Catalysed by UDPglucose 6-dehydrogenase: ATC03_05650.
* D-Xylulose <=> D-Xylulose 5-phosphate. ATP + D-Xylulose <=> ADP + D-Xylulose 5-phosphate (R01639, EC 2.7.1.17). Catalysed by xylulokinase: ATC03_05090.
* D-Glucose 1-phosphate => UDP-glucose. UTP + D-Glucose 1-phosphate <=> Diphosphate + UDP-glucose (R00289, EC 2.7.7.9). Catalysed by UTP--glucose-1-phosphate uridylyltransferase: ATC03_06450.
* D-Galacturonate <=> D-Tagaturonate (R01983, EC 5.3.1.12). Catalysed by glucuronate isomerase: ATC03_11085.
* L-Xylulose <=> L-Xylulose 1-phosphate. ATP + L-Xylulose <=> ADP + L-Xylulose 1-phosphate (R01902, EC 2.7.1.5). Catalysed by rhamnulokinase: ATC03_01170.
* L-Xylulose <=> L-Lyxose (R01906, EC 5.3.1.-). Catalysed by L-rhamnose isomerase / sugar isomerase: ATC03_01185.
* D-Xylose <=> D-Xylulose (R01432, EC 5.3.1.5). Catalysed by xylose isomerase: ATC03_05095.
* Xylitol => D-Xylose. Xylitol + Oxygen <=> D-Xylose + Hydrogen peroxide (R07152, EC 1.1.3.41). Catalysed by alditol oxidase: ATC03_05180.
* Pectate => 4-(4-Deoxy-alpha-D-gluc-4-enuronosyl)-D-galacturonate. Pectate <=> 4-(4-Deoxy-alpha-D-gluc-4-enuronosyl)-D-galacturonate + Pectate (R02361, EC 4.2.2.9). Catalysed by pectate disaccharide-lyase: ATC03_04075.
* D-Ribulose 5-phosphate <=> D-Xylulose 5-phosphate (R01529, EC 5.1.3.1). Catalysed by ribulose-phosphate 3-epimerase: ATC03_09560.
* L-Arabinose <=> L-Ribulose (R01761, EC 5.3.1.4). Catalysed by L-arabinose isomerase: ATC03_02245.
* L-Ribulose 5-phosphate <=> D-Xylulose 5-phosphate (R05850, EC 5.1.3.4). Catalysed by L-ribulose-5-phosphate 4-epimerase: ATC03_02235, ATC03_03415.

[Modules complete in this genome]
* Glucuronate degradation, glucuronate => pyruvate + glyceraldehyde-3P (M00061)
